Upstream protein: Nr4a3
Organism: Rattus norvegicus (translated from human by orthology)
Modification: phosphorylation
Evidence: text mining, prediction, high-throughput screens or automatic expansion of pathway diagrams; not curated as such by hand; the effect may be indirect
Protein name: Nuclear receptor subfamily 4 group A member 3

Proteins and sites reported downstream:
- Plcg1: Tyr783 [Sparser; PMID 24317039]